DIBOA-glucoside biosynthesis

Organism: Catharanthus roseus
Source: CroseusCyc enzyme list, placed on PMN pathways by enzyme name (computationally predicted pathway/genome database)

Reaction steps:
1. (1S,2R)-1-C-(indol-3-yl)glycerol 3-phosphate => indole + D-glyceraldehyde 3-phosphate (EC 4.1.2.8; RXN0-2381)
   enzyme: indoleglycerol phosphate aldolase, encoded by CRO_127328, CRO_116999, CRO_135134, CRO_100025, CRO_131456
2. indole + dioxygen + a reduced [NADPH-hemoprotein reductase] => indolin-2-one + an oxidized [NADPH-hemoprotein reductase] + H2O (EC 1.14.14.153; RXN-6681)
   no enzyme is linked to this step in the database
3. indolin-2-one + dioxygen + a reduced [NADPH-hemoprotein reductase] => 3-hydroxyindolin-2-one + an oxidized [NADPH-hemoprotein reductase] + H2O (EC 1.14.14.157; RXN-6682)
   no enzyme is linked to this step in the database
4. 3-hydroxyindolin-2-one + dioxygen + a reduced [NADPH-hemoprotein reductase] => HBOA + an oxidized [NADPH-hemoprotein reductase] + H2O (EC 1.14.14.109; RXN-6683)
   no enzyme is linked to this step in the database
5. HBOA + dioxygen + a reduced [NADPH-hemoprotein reductase] => DIBOA + an oxidized [NADPH-hemoprotein reductase] + H2O + H+ (EC 1.14.14.110; RXN-6684)
   no enzyme is linked to this step in the database
6. UDP-α-D-glucose + DIBOA => DIBOA-β-D-glucoside + UDP (EC 2.4.1.202; RXN-7021)
   no enzyme is linked to this step in the database

Genes (5): CRO_127328, CRO_116999, CRO_135134, CRO_100025, CRO_131456

Identifier: PWY-6949
Synonyms: DIBOA biosynthesis; DIBOA-Glc biosynthesis
Pathway class: Phytoalexin Biosynthesis
Linked pathways: DIMBOA-glucoside biosynthesis
Expected taxonomic range: Magnoliopsida
Expected taxonomic range: Magnoliopsida
References: PMID 11556781, 10385992, 12620350, 9235894, 18192444, 19577780, 10804466, 12239364

Summary (from the reference record of this pathway):
General Background Benzoxazinoids were identified in the early 1960s as secondary metabolites of the grasses (including the major agricultural crops maize (Zea mays), wheat (Triticum aestivum), and rye (Secale cereale)) that function as natural pesticides and exhibit allelopathic properties [PMID 10804466]. Benzoxazinoids are synthesized in two subfamilies of the Poaceae and sporadically in single species of the dicots [PMID 19577780]. They play an important role in defense against pests such as insects, pathogenic fungi and bacteria. The most common benzoxazinoids are DIBOA and DIMBOA. Since the aglycone benzoxazinoids are autotoxic, they are stored in glucosylated forms that have reduced chemical reactivity [PMID 10804466]. The glucosides are stored in the vacuoles [PMID 12239364]. This allows the plants to store the toxic compounds in anticipation of pathogen attacks, prompting the suggestion to name these compounds "phytoanticipins". About This Pathway The synthesis of benzoxazinoids starts with the cleavage of indole-3-glycerol phosphate (an intermediate in tryptophan biosynthesis) to form indole. Indole is a volatile compound and can be used, in conjunction with several terpenoids, to form cocktails of volatile products that are used in parasitic defense [PMID 11556781]. However, indole can be directed to the pathway described here, where is it converted into benzoxazinoids by a series of cytochrome P450-dependent monooxygenases. In successive reactions catalyzed by Bx2, Bx3, Bx4 and Bx5 four oxygen atoms are introduced into the indole moiety, producing DIBOA, whichis glucosylated by the enzymes Bx8 and Bx9, forming DIBOA-β-D-glucoside. DIBOA is the main benzoxazinoid in barley. Some plants, like maize, continue by modifying DIBOA-β-D-glucoside into DIMBOA-β-D-glucoside. This is described in pathway DIMBOA-glucoside biosynthesis.
